KBase model GCF_000021965.1: Fatty Acid Degradation
Organism: Methanosphaerula palustris E1-9c
3 reactions and 1 gene.
The model file names no subsystems; reactions are grouped by the subsystem or pathway that their identifiers have in BiGG, VMH, KEGG or MetaCyc, so a group may be only a fragment of its pathway.

1. Acetyl-CoA:acetyl-CoA C-acetyltransferase (rxn00178_c0), EC 2.3.1.9
   2 Acetyl-CoA <-> CoA + Acetoacetyl-CoA  (cytosol)
   Genes: MPAL_RS12515
   KEGG R00238

2. Fatty acid oxidation (double bond on odd num. carbon), peroxisomal (rxn09471_c0)
   6 NADH + 7 Acetyl-CoA + 5 H2O2 + 7 H+ -> 6 H2O + 6 NAD + 5 O2 + 6 CoA + Tetradecenoyl-CoA  (cytosol)

3. Fatty acid oxidation (double bond on odd num. carbon), peroxisomal (rxn09467_c0)
   8 NADH + 9 Acetyl-CoA + 7 H2O2 + 9 H+ -> 8 H2O + 8 NAD + 7 O2 + 8 CoA + Octadecenoyl-CoA  (cytosol)